Pathway: Atrazine degradation - Halomonas chromatireducens
KEGG pathway hco00791
Organism: Halomonas chromatireducens (Prokaryotes > Bacteria > other Gammaproteobacteria > Halomonas)
Genes are placed on KEGG's reference pathway by orthology. The organism may not use every step.
Class: Metabolism > Xenobiotics biodegradation and metabolism

## Reactions
Urea => CO2. Urea + H2O <=> CO2 + 2 Ammonia (R00131, EC 3.5.1.5). Catalysed by urease subunit alpha: ureC1 (LOKO_03688); urease subunit beta: ureB (LOKO_03689); urease subunit gamma: ureA (LOKO_03690).
Urea => HCO3-. Urea + 2 H2O <=> HCO3- + 2 Ammonia (R13420, EC 3.5.1.5). Catalysed by urease subunit alpha: ureC1; urease subunit beta: ureB; urease subunit gamma: ureA.
